FAD biosynthesis in Rhabdornis inornatus

Class: Cofactor biosynthesis. Proteins placed by automatic annotation (unreviewed entries).

Sub-pathway: FAD from FMN
Step 1 of 1: FAD synthase (EC 2.7.7.2). Genes: Flad1 (RHAINO_R01888, A0A7K9KSN4)
  FMN + ATP + H(+) = FAD + diphosphate [RHEA:17237]
